Organism: Homo sapiens

Components:
1. PITPNB (Phosphatidylinositol transfer protein beta isoform, UniProt P48739)
2. PITPNA (Phosphatidylinositol transfer protein alpha isoform, UniProt Q00169)

hu.MAP: huMAP3_04378.1
Evidence: machine learning method evidence used in automatic assertion (ECO:0008004)

Complex: Predicted complex PITPNA-PITPNB
Complex Portal accession: CPX-14726